Pathway: Tyrosine metabolism - Dipodomys ordii (Ord's kangaroo rat)
KEGG pathway dord00350
Organism: Dipodomys ordii (Ord's kangaroo rat) (Eukaryotes > Animals > Mammals > Rodents)
The steps and any description are KEGG's general ones. This genome's genes are matched to them by orthology.
Class: Metabolism > Amino acid metabolism

Tyrosine degradation, tyrosine => homogentisate (module M00044, complete in this genome)
1) L-Tyrosine => 3-(4-Hydroxyphenyl)pyruvate. L-Tyrosine + 2-Oxoglutarate <=> 3-(4-Hydroxyphenyl)pyruvate + L-Glutamate (R00734, EC 2.6.1.1, 2.6.1.5). Catalysed by tyrosine aminotransferase: Tat (105983043); aspartate aminotransferase, cytoplasmic: Got1 (105986745), Got1l1 (105991596); aspartate aminotransferase, mitochondrial: Got2 (105983114). Alternatively: L-Tyrosine + H2O + Oxygen <=> 3-(4-Hydroxyphenyl)pyruvate + Ammonia + Hydrogen peroxide (R00729, EC 1.4.3.2). Catalysed by L-amino-acid oxidase: 105985117, 105985269, 105986039, Il4i1 (105994157).
2) 3-(4-Hydroxyphenyl)pyruvate => Homogentisate. 3-(4-Hydroxyphenyl)pyruvate + Oxygen <=> Homogentisate + CO2 (R02521, EC 1.13.11.27). Catalysed by 4-hydroxyphenylpyruvate dioxygenase: Hpd (105990632).
3) Homogentisate => 4-Maleylacetoacetate. Homogentisate + Oxygen <=> 4-Maleylacetoacetate (R02519, EC 1.13.11.5). Catalysed by homogentisate 1,2-dioxygenase: Hgd (105987937).
4) 4-Maleylacetoacetate <=> 4-Fumarylacetoacetate (R03181, EC 5.2.1.2). Catalysed by maleylacetoacetate isomerase: Gstz1 (105983973).
5) 4-Fumarylacetoacetate => Acetoacetate + Fumarate. Acetoacetate + Fumarate <=> 4-Fumarylacetoacetate + H2O (R01364, EC 3.7.1.2). Catalysed by fumarylacetoacetase: Fah (105982549).

Catecholamine biosynthesis, tyrosine => dopamine => noradrenaline => adrenaline (module M00042, complete in this genome)
1) L-Tyrosine => 3,4-Dihydroxy-L-phenylalanine. L-Tyrosine + Oxygen <=> 3,4-Dihydroxy-L-phenylalanine + H2O (R00731, EC 1.14.18.1). Catalysed by tyrosinase: Tyr (105983956). Alternatively: Tetrahydrobiopterin + L-Tyrosine + Oxygen <=> 3,4-Dihydroxy-L-phenylalanine + Dihydrobiopterin + H2O (R01815, EC 1.14.16.2). Catalysed by tyrosine 3-monooxygenase: Th (105989150).
2) 3,4-Dihydroxy-L-phenylalanine => Dopamine. 3,4-Dihydroxy-L-phenylalanine <=> Dopamine + CO2 (R02080, EC 4.1.1.28). Catalysed by aromatic-L-amino-acid/L-tryptophan decarboxylase: Ddc (105991775).
3) Dopamine => L-Noradrenaline. Dopamine + 2 Ascorbate + Oxygen <=> L-Noradrenaline + 2 Monodehydroascorbate + H2O (R02535, EC 1.14.17.1). Catalysed by dopamine beta-monooxygenase: Dbh (105995609).
4) L-Noradrenaline => L-Adrenaline. S-Adenosyl-L-methionine + L-Noradrenaline <=> S-Adenosyl-L-homocysteine + L-Adrenaline (R02533, EC 2.1.1.28). Catalysed by phenylethanolamine N-methyltransferase: Pnmt (106002191).

Thyroid hormone biosynthesis, tyrosine => triiodothyronine/thyroxine (module M00043, complete in this genome)
1) L-Tyrosine => 3-Iodo-L-tyrosine. Hydroiodic acid + 3-Iodo-L-tyrosine <=> Iodine + L-Tyrosine (R03539, EC 1.11.1.8). Catalysed by thyroid peroxidase: Tpo (105995174).
2) 3-Iodo-L-tyrosine => 3,5-Diiodo-L-tyrosine. Hydroiodic acid + 3,5-Diiodo-L-tyrosine <=> 3-Iodo-L-tyrosine + Iodine (R03973, EC 1.11.1.8). Catalysed by thyroid peroxidase: Tpo.
3) 3,5-Diiodo-L-tyrosine => Triiodothyronine. 3-Iodo-L-tyrosine + 3,5-Diiodo-L-tyrosine + Hydrogen peroxide <=> Triiodothyronine + Dehydroalanine + 2 H2O (R03953, EC 1.11.1.8). Catalysed by thyroid peroxidase: Tpo.
4) From the product of step 2: 3,5-Diiodo-L-tyrosine => Thyroxine. 2 3,5-Diiodo-L-tyrosine + Hydrogen peroxide <=> Thyroxine + Dehydroalanine + 2 H2O (R03208, EC 1.11.1.8). Catalysed by thyroid peroxidase: Tpo.

Further reactions
* 3,4-Dihydroxyphenylacetaldehyde => 3,4-Dihydroxyphenylacetate. 3,4-Dihydroxyphenylacetaldehyde + NAD+ + H2O <=> 3,4-Dihydroxyphenylacetate + NADH + H+ (R03300, EC 1.2.1.5). Catalysed by aldehyde dehydrogenase (NAD(P)+): Aldh3a1 (105985739), Aldh3b2 (105989071), Aldh3b1 (105989163).
* 3,4-Dihydroxyphenylacetate => Homovanillate. S-Adenosyl-L-methionine + 3,4-Dihydroxyphenylacetate <=> S-Adenosyl-L-homocysteine + Homovanillate (R03304, EC 2.1.1.6). Catalysed by catechol O-methyltransferase: 105984075, Comt (105997224).
* 3,4-Dihydroxyphenylacetaldehyde => 3,4-Dihydroxyphenylacetate. 3,4-Dihydroxyphenylacetaldehyde + NADP+ + H2O <=> 3,4-Dihydroxyphenylacetate + NADPH + H+ (R03302, EC 1.2.1.5). Catalysed by aldehyde dehydrogenase (NAD(P)+): Aldh3a1, Aldh3b2, Aldh3b1.
* L-Dopachrome <=> 5,6-Dihydroxyindole-2-carboxylate (R03673, EC 5.3.3.12). Catalysed by dopachrome tautomerase: Dct (105990527).
* 5,6-Dihydroxyindole-2-carboxylate => 5,6-Indolequinone-2-carboxylic acid. 2 5,6-Dihydroxyindole-2-carboxylate + Oxygen <=> 2 5,6-Indolequinone-2-carboxylic acid + 2 H2O (R08965, EC 1.14.18.-). Catalysed by tyrosinase-related protein 1: Tyrp1 (105993203).
* 5,6-Dihydroxyindole => Indole-5,6-quinone. 2 5,6-Dihydroxyindole + Oxygen <=> 2 Indole-5,6-quinone + 2 H2O (R04884, EC 1.14.18.1). Catalysed by tyrosinase: Tyr.
* L-Tyrosine => Tyramine. L-Tyrosine <=> Tyramine + CO2 (R00736, EC 4.1.1.28). Catalysed by aromatic-L-amino-acid/L-tryptophan decarboxylase: Ddc.
* Tyramine => 4-Hydroxyphenylacetaldehyde. Tyramine + H2O + Oxygen <=> 4-Hydroxyphenylacetaldehyde + Ammonia + Hydrogen peroxide (R02382, EC 1.4.3.21, 1.4.3.4). Catalysed by monoamine oxidase: Maoa (105996673), Maob (105996676); primary-amine oxidase: Aoc2 (106002621), 106002632, 106002643.
* 4-Hydroxyphenylacetaldehyde <=> 4-Hydroxyphenylacetate. 4-Hydroxyphenylacetaldehyde + NAD+ + H2O <=> 4-Hydroxyphenylacetate + NADH + H+ (R02695, EC 1.2.1.5). Catalysed by aldehyde dehydrogenase (NAD(P)+): Aldh3a1, Aldh3b2, Aldh3b1.
* 3-Fumarylpyruvate => Pyruvate + Fumarate. 3-Fumarylpyruvate + H2O <=> Fumarate + Pyruvate (R01085, EC 3.7.1.5). Catalysed by acylpyruvate hydrolase: Fahd1 (106002889).
* Gentisate aldehyde => 2,5-Dihydroxybenzoate. 2,5-Dihydroxybenzoate + Hydrogen peroxide <=> Gentisate aldehyde + Oxygen + H2O (R02657, EC 1.2.3.1). Catalysed by aldehyde oxidase: Aox1 (105981417), 105983958, 105984047, 105997286.
* 4-Hydroxyphenylacetaldehyde <=> 4-Hydroxyphenylacetate. 4-Hydroxyphenylacetaldehyde + NADP+ + H2O <=> 4-Hydroxyphenylacetate + NADPH + H+ (R02697, EC 1.2.1.5). Catalysed by aldehyde dehydrogenase (NAD(P)+): Aldh3a1, Aldh3b2, Aldh3b1.
* L-Tyrosine => Dopaquinone. 3,4-Dihydroxy-L-phenylalanine + L-Tyrosine + Oxygen <=> Dopaquinone + 3,4-Dihydroxy-L-phenylalanine + H2O (R02078, EC 1.14.18.1). Catalysed by tyrosinase: Tyr.
* 3-(4-Hydroxyphenyl)pyruvate <=> 2-Hydroxy-3-(4-hydroxyphenyl)propenoate (R03342, EC 5.3.2.1). Catalysed by phenylpyruvate tautomerase: Mif (105984214).
* Dopamine => 3,4-Dihydroxyphenylacetaldehyde. Dopamine + H2O + Oxygen <=> 3,4-Dihydroxyphenylacetaldehyde + Ammonia + Hydrogen peroxide (R04300, EC 1.4.3.21, 1.4.3.4). Catalysed by monoamine oxidase: Maoa, Maob; primary-amine oxidase: Aoc2, 106002632, 106002643.
* Dopamine => 3-Methoxytyramine. S-Adenosyl-L-methionine + Dopamine <=> S-Adenosyl-L-homocysteine + 3-Methoxytyramine (R04301, EC 2.1.1.6). Catalysed by catechol O-methyltransferase: 105984075, Comt.
* 3-Methoxytyramine => 3-Methoxy-4-hydroxyphenylacetaldehyde. 3-Methoxytyramine + H2O + Oxygen <=> 3-Methoxy-4-hydroxyphenylacetaldehyde + Hydrogen peroxide + Ammonia (R04890, EC 1.4.3.4). Catalysed by monoamine oxidase: Maoa, Maob.
* 3-Methoxy-4-hydroxyphenylacetaldehyde => Homovanillate. 3-Methoxy-4-hydroxyphenylacetaldehyde + NAD+ + H2O <=> Homovanillate + NADH + H+ (R04888, EC 1.2.1.5). Catalysed by aldehyde dehydrogenase (NAD(P)+): Aldh3a1, Aldh3b2, Aldh3b1.
* 3-Methoxy-4-hydroxyphenylacetaldehyde => Homovanillate. 3-Methoxy-4-hydroxyphenylacetaldehyde + NADP+ + H2O <=> Homovanillate + NADPH + H+ (R04889, EC 1.2.1.5). Catalysed by aldehyde dehydrogenase (NAD(P)+): Aldh3a1, Aldh3b2, Aldh3b1.
* L-Noradrenaline => 3,4-Dihydroxymandelaldehyde. L-Noradrenaline + H2O + Oxygen <=> 3,4-Dihydroxymandelaldehyde + Ammonia + Hydrogen peroxide (R02532, EC 1.4.3.4). Catalysed by monoamine oxidase: Maoa, Maob.
* 3,4-Dihydroxymandelaldehyde <=> 3,4-Dihydroxymandelate. 3,4-Dihydroxymandelaldehyde + NAD+ + H2O <=> 3,4-Dihydroxymandelate + NADH + H+ (R04882, EC 1.2.1.5). Catalysed by aldehyde dehydrogenase (NAD(P)+): Aldh3a1, Aldh3b2, Aldh3b1.
* 3,4-Dihydroxymandelate <=> 3-Methoxy-4-hydroxymandelate. S-Adenosyl-L-methionine + 3,4-Dihydroxymandelate <=> S-Adenosyl-L-homocysteine + 3-Methoxy-4-hydroxymandelate (R04887, EC 2.1.1.6). Catalysed by catechol O-methyltransferase: 105984075, Comt.
* 3,4-Dihydroxymandelaldehyde <=> 3,4-Dihydroxymandelate. 3,4-Dihydroxymandelaldehyde + NADP+ + H2O <=> 3,4-Dihydroxymandelate + NADPH + H+ (R04883, EC 1.2.1.5). Catalysed by aldehyde dehydrogenase (NAD(P)+): Aldh3a1, Aldh3b2, Aldh3b1.
* L-Noradrenaline => L-Normetanephrine. S-Adenosyl-L-methionine + L-Noradrenaline <=> S-Adenosyl-L-homocysteine + L-Normetanephrine (R02534, EC 2.1.1.6). Catalysed by catechol O-methyltransferase: 105984075, Comt.
* L-Normetanephrine => 3-Methoxy-4-hydroxyphenylglycolaldehyde. L-Normetanephrine + H2O + Oxygen <=> 3-Methoxy-4-hydroxyphenylglycolaldehyde + Ammonia + Hydrogen peroxide (R04893, EC 1.4.3.4). Catalysed by monoamine oxidase: Maoa, Maob.
* 3-Methoxy-4-hydroxyphenylglycolaldehyde => 3-Methoxy-4-hydroxymandelate. 3-Methoxy-4-hydroxyphenylglycolaldehyde + NAD+ + H2O <=> 3-Methoxy-4-hydroxymandelate + NADH + H+ (R04891, EC 1.2.1.5). Catalysed by aldehyde dehydrogenase (NAD(P)+): Aldh3a1, Aldh3b2, Aldh3b1.
* 3-Methoxy-4-hydroxyphenylglycolaldehyde => 3-Methoxy-4-hydroxymandelate. 3-Methoxy-4-hydroxyphenylglycolaldehyde + NADP+ + H2O <=> 3-Methoxy-4-hydroxymandelate + NADPH + H+ (R04892, EC 1.2.1.5). Catalysed by aldehyde dehydrogenase (NAD(P)+): Aldh3a1, Aldh3b2, Aldh3b1.
* L-Adrenaline => 3,4-Dihydroxymandelaldehyde. L-Adrenaline + H2O + Oxygen <=> 3,4-Dihydroxymandelaldehyde + Methylamine + Hydrogen peroxide (R02919, EC 1.4.3.4). Catalysed by monoamine oxidase: Maoa, Maob.
* L-Adrenaline => L-Metanephrine. S-Adenosyl-L-methionine + L-Adrenaline <=> S-Adenosyl-L-homocysteine + L-Metanephrine (R02920, EC 2.1.1.6). Catalysed by catechol O-methyltransferase: 105984075, Comt.
* L-Metanephrine => 3-Methoxy-4-hydroxyphenylglycolaldehyde. L-Metanephrine + H2O + Oxygen <=> 3-Methoxy-4-hydroxyphenylglycolaldehyde + Hydrogen peroxide + Methylamine (R04894, EC 1.4.3.4). Catalysed by monoamine oxidase: Maoa, Maob.
* 3,4-Dihydroxyphenylethyleneglycol <=> 3,4-Dihydroxymandelaldehyde. 3,4-Dihydroxyphenylethyleneglycol + NAD+ <=> 3,4-Dihydroxymandelaldehyde + NADH + H+ (R04880, EC 1.1.1.1). Catalysed by S-(hydroxymethyl)glutathione dehydrogenase / alcohol dehydrogenase: Adh5 (105995867); alcohol dehydrogenase 1/7: Adh1c (105991169), Adh7 (105991185); alcohol dehydrogenase 4: Adh4 (105995866), 105995868.
* 3,4-Dihydroxyphenylethyleneglycol => 3-Methoxy-4-hydroxyphenylethyleneglycol. S-Adenosyl-L-methionine + 3,4-Dihydroxyphenylethyleneglycol <=> S-Adenosyl-L-homocysteine + 3-Methoxy-4-hydroxyphenylethyleneglycol (R04881, EC 2.1.1.6). Catalysed by catechol O-methyltransferase: 105984075, Comt.

Modules complete in this genome
* Thyroid hormone biosynthesis, tyrosine => triiodothyronine/thyroxine (M00043)
* Catecholamine biosynthesis, tyrosine => dopamine => noradrenaline => adrenaline (M00042)
* Tyrosine degradation, tyrosine => homogentisate (M00044)
